# Rnf4
Organism: Mus musculus (translated from human by orthology)
Identifier: Q9QZS2
Protein name: E3 ubiquitin-protein ligase RNF4

Regulation collected from pathway and interaction resources:
1. Patz1 (POZ (BTB) and AT hook-containing zinc finger 1) inhibits Rnf4 [CancerCellMap, Cui2007, HPRD, MPPI, NetPath, SIGNOR, Wang; PMID 11719514, 10713105]
2. Cdk2 (Cyclin-dependent kinase 2) activates Rnf4 [PhosphoSite, REACH, RLIMS-P, SIGNOR, Sparser, iPTMnet; PMID 25948581]
3. Signalling regulators without a cited paper, each activates Rnf4: Rps6ka2, Stk11 [Wang]
4. Phosphorylation at Thr27 by Cdk2 [PhosphoSite, REACH, RLIMS-P, SIGNOR, Sparser; PMID 25948581]
5. Phosphorylation at Thr113 by Cdk2 [PhosphoSite, REACH, RLIMS-P, SIGNOR, Sparser; PMID 25948581]
6. Binding partners, no direction known: Ar [CancerCellMap, Cui2007, HINT, HPRD, Lit-BM-17, NetPath, SPIKE, Wang; PMID 11719514, 10617653, 9710597, 16713569]; Daxx [BioGRID, HuRI; PMID 29695423]; Hmga1 [HPRD, MPPI; PMID 10713105]; Rnf4 [BioGRID, HINT, Lit-BM-17, NetPath; PMID 31059647, 15707587, 21857666, 24656128, 24714598, 24882209, 25960396, 27678051, 31048496, 33188014, 11719514]; Sumo1 [HINT, HuRI, Lit-BM-17; PMID 15707587, 23086935, 24151981, 24844634, 24907272, 34599178]; Tcf20 [HPRD, Lit-BM-17; PMID 10849425]; Ube2d1 [BioGRID, HINT, Lit-BM-17, SPIKE; PMID 23504328, 18408734, 21857666, 23560854, 24656128, 24714598, 24882209, 24969970, 26950370, 27678051, 32733036, 33188014, 19549727, 19690564]; Ube2d2 [HINT, Lit-BM-17, SPIKE; PMID 23530056, 23560854, 25960396, 27678051, 31048496, 31087003, 36758106, 19549727, 19690564]; Ube2d3 [HINT, Lit-BM-17, SPIKE; PMID 23530056, 23560854, 27678051, 32360601, 33723063, 34868226, 19549727, 19690564]; Ube2e1 [BioGRID, HINT, Lit-BM-17, SPIKE; PMID 30282802, 25960396, 19549727]; Ube2e2 [HINT, Lit-BM-17; PMID 25960396, 19549727]; Ube2e3 [HINT, Lit-BM-17, SPIKE; PMID 25960396, 19549727]; Ube2i [Lit-BM-17, SPIKE; PMID 19549727, 20936779]; Ube2n [HINT, Lit-BM-17; PMID 25260751, 26148049, 29642013]; Ube2w [HINT, Lit-BM-17; PMID 23560854, 34326324, 19549727, 19690564]